L-methionine biosynthesis via de novo pathway in Actinokineospora terrae

Class: Amino-acid biosynthesis. Proteins placed by automatic annotation (unreviewed entries).

Sub-pathway: L-homoserine from L-aspartate
Step 1 of 3: aspartate kinase (EC 2.7.2.4). Genes: SAMN04487818_101590 (A0A1H9LGG5), SAMN04487818_1122 (A0A1H9WYK1), SAMN04487818_116130 (A0A1H9XL04)
  L-aspartate + ATP = 4-phospho-L-aspartate + ADP [RHEA:23776]
Step 3 of 3: homoserine dehydrogenase (EC 1.1.1.3). Genes: SAMN04487818_103144 (A0A1H9NUS1)
  L-homoserine + NAD(+) = L-aspartate 4-semialdehyde + NADH + H(+) [RHEA:15757]
  L-homoserine + NADP(+) = L-aspartate 4-semialdehyde + NADPH + H(+) [RHEA:15761]

Sub-pathway: L-methionine from L-homocysteine (MetE route)
Step 1 of 1: 5-methyltetrahydropteroyltriglutamate--homocysteine S-methyltransferase (EC 2.1.1.14). Genes: metE (SAMN04487818_11533, A0A1H9XG52)
  5-methyltetrahydropteroyltri-L-glutamate + L-homocysteine = tetrahydropteroyltri-L-glutamate + L-methionine [RHEA:21196]

Sub-pathway: L-methionine from L-homocysteine (MetH route)
Step 1 of 1: methionine synthase (EC 2.1.1.13). Genes: SAMN04487818_11766 (A0A1H9XN13)
  (6S)-5-methyl-5,6,7,8-tetrahydrofolate + L-homocysteine = (6S)-5,6,7,8-tetrahydrofolate + L-methionine [RHEA:11172]

Sub-pathway: O-acetyl-L-homoserine from L-homoserine
Step 1 of 1: homoserine O-acetyltransferase (EC 2.3.1.31). Genes: metXA (SAMN04487818_105522, A0A1H9SLA0)
  L-homoserine + acetyl-CoA = O-acetyl-L-homoserine + CoA [RHEA:13701]
